Glycerol degradation via glycerol kinase pathway in Halalkalibacter akibai JCM 9157

Class: Polyol metabolism. Proteins placed by automatic annotation (unreviewed entries).

Sub-pathway: sn-glycerol 3-phosphate from glycerol
Step 1 of 1: glycerol kinase (EC 2.7.1.30). Genes: glpK (JCM9157_3392, W4QY37)
  glycerol + ATP = sn-glycerol 3-phosphate + ADP + H(+) [RHEA:21644]

Sub-pathway: glycerone phosphate from sn-glycerol 3-phosphate (anaerobic route)
Step 1 of 1: glycerol-3-phosphate dehydrogenase (EC 1.1.5.3). Genes: JCM9157_3395 (W4QVV0)
  a quinone + sn-glycerol 3-phosphate = dihydroxyacetone phosphate + a quinol [RHEA:18977]
